Selenocysteinyl-tRNA(Sec) biosynthesis in Spiroplasma phoeniceum P40

Class: Aminoacyl-tRNA biosynthesis. Proteins placed by automatic annotation (unreviewed entries).

Sub-pathway: L-seryl-tRNA(Sec) from L-serine and tRNA(Sec)
Step 1 of 1: serine--tRNA ligase (EC 6.1.1.11). Genes: sarS (SDAV_005, A0A345DLD5)
  tRNA(Sec) + L-serine + ATP = L-seryl-tRNA(Sec) + AMP + diphosphate + H(+) [RHEA:42580]
  tRNA(Ser) + L-serine + ATP = L-seryl-tRNA(Ser) + AMP + diphosphate + H(+) [RHEA:12292]
